Histidine biosynthesis in Leptotrichia buccalis C-1013-b DSM 1135

Genome GCF_000023905.1 (Fusobacteriota); 11 of 11 orthologous groups present.

- PrsA, Phosphoribosylpyrophosphate synthetase (COG0462; EC 2.7.6.1): LEBU_RS10005 (WP_015770215.1, 330 aa), LEBU_RS10770 (WP_015770347.1, 326 aa)
- HisG, ATP phosphoribosyltransferase (COG0040; EC 2.4.2.17): LEBU_RS06140 (WP_015769470.1, 205 aa)
- HisI2, Phosphoribosyl-ATP pyrophosphohydrolase (COG0140; EC 3.6.1.31): LEBU_RS06035 (WP_015769453.1, 217 aa)
- HisI1, Phosphoribosyl-AMP cyclohydrolase (COG0139; EC 3.5.4.19): LEBU_RS06035 (WP_015769453.1, 217 aa)
- HisA, Phosphoribosylformimino-5-aminoimidazole carboxamide ribonucleotide (ProFAR) isomerase (COG0106; EC 5.3.1.16): LEBU_RS06065 (WP_015769458.1, 238 aa)
- HisF, Imidazole glycerol-phosphate, synthase subunit (COG0107; EC 4.3.2.10): LEBU_RS06060 (WP_015769457.1, 251 aa)
- HisH, Imidazole glycerol-phosphate synthase, glutamine amidotransferase subunit (COG0118; EC 4.3.2.10): LEBU_RS06085 (WP_015769460.1, 209 aa)
- HisB2, Imidazole glycerol-phosphate dehydratase (COG0131; EC 4.2.1.19): LEBU_RS06105 (WP_015769463.1, 196 aa)
- HisB1/GmhB, Histidinol phosphatase, HAD superfamily (COG0241; EC 3.1.3.15): LEBU_RS11415 (WP_015770466.1, 187 aa)
- HIS2, Histidinol phosphatase, PHP family (COG1387; EC 3.1.3.15): LEBU_RS04375 (WP_015769125.1, 258 aa), LEBU_RS06025 (WP_015769451.1, 283 aa), LEBU_RS08060 (WP_015769846.1, 285 aa)
- HisD, Histidinol dehydrogenase (COG0141; EC 1.1.1.23): LEBU_RS06135 (WP_015769469.1, 426 aa)
